# Protein biosynthesis > ribosome biogenesis > small ribosomal subunit (SSU) > SSU proteome > component RPS20

Organism: Chlamydomonas reinhardtii
Source: MapMan bin assignment (PLAZA 5.0)

Genes assigned to this bin (1):
- CHLRE_16g660150v5 (uncharacterized protein)

Identifier: 17.1.3.1.22
Parent bin: Protein biosynthesis > ribosome biogenesis > small ribosomal subunit (SSU) > SSU proteome
